# Aminoacyl-tRNA biosynthesis - Candidatus Filomicrobium marinum Y
KEGG pathway fiy00970
Organism: Candidatus Filomicrobium marinum Y (Prokaryotes > Bacteria > Alphaproteobacteria > Filomicrobium)
Genes are placed on KEGG's reference pathway by orthology. The organism may not use every step.
Class: Genetic Information Processing > Translation

[Reactions]
* L-Tyrosine => L-Tyrosyl-tRNA(Tyr). ATP + L-Tyrosine + tRNA(Tyr) <=> AMP + Diphosphate + L-Tyrosyl-tRNA(Tyr) (R02918, EC 6.1.1.1). Catalysed by tyrosyl-tRNA synthetase: tyrS (BN1229_v1_0302).
* L-Alanine => L-Alanyl-tRNA. ATP + L-Alanine + tRNA(Ala) <=> AMP + Diphosphate + L-Alanyl-tRNA (R03038, EC 6.1.1.7). Catalysed by alanyl-tRNA synthetase: alaS (BN1229_v1_3234).
* L-Arginine => L-Arginyl-tRNA(Arg). ATP + L-Arginine + tRNA(Arg) <=> AMP + Diphosphate + L-Arginyl-tRNA(Arg) (R03646, EC 6.1.1.19). Catalysed by arginyl-tRNA synthetase: argS (BN1229_v1_2600).
* L-Asparaginyl-tRNA(Asn) => L-Aspartyl-tRNA(Asn). L-Asparaginyl-tRNA(Asn) + L-Glutamate + Orthophosphate + ADP <=> L-Aspartyl-tRNA(Asn) + L-Glutamine + ATP + H2O (R04212, EC 6.3.5.6). Catalysed by aspartyl-tRNA(Asn)/glutamyl-tRNA(Gln) amidotransferase subunit A: gatA (BN1229_v1_0365), BN1229_v1_1657, BN1229_v1_1837; aspartyl-tRNA(Asn)/glutamyl-tRNA(Gln) amidotransferase subunit B: gatB (BN1229_v1_0369); aspartyl-tRNA(Asn)/glutamyl-tRNA(Gln) amidotransferase subunit C: gatC (BN1229_v1_0364).
* L-Cysteine => L-Cysteinyl-tRNA(Cys). ATP + L-Cysteine + tRNA(Cys) <=> AMP + Diphosphate + L-Cysteinyl-tRNA(Cys) (R03650, EC 6.1.1.16). Catalysed by cysteinyl-tRNA synthetase: cysS (BN1229_v1_2869).
* Glutaminyl-tRNA => L-Glutamyl-tRNA(Gln). Glutaminyl-tRNA + L-Glutamate + Orthophosphate + ADP <=> L-Glutamyl-tRNA(Gln) + L-Glutamine + ATP + H2O (R03905, EC 6.3.5.7). Catalysed by aspartyl-tRNA(Asn)/glutamyl-tRNA(Gln) amidotransferase subunit A: gatA, BN1229_v1_1657, BN1229_v1_1837; aspartyl-tRNA(Asn)/glutamyl-tRNA(Gln) amidotransferase subunit B: gatB; aspartyl-tRNA(Asn)/glutamyl-tRNA(Gln) amidotransferase subunit C: gatC.
* Glycine => Glycyl-tRNA(Gly). ATP + Glycine + tRNA(Gly) <=> AMP + Diphosphate + Glycyl-tRNA(Gly) (R03654, EC 6.1.1.14). Catalysed by glycyl-tRNA synthetase alpha chain: glyQ (BN1229_v1_3909); glycyl-tRNA synthetase beta chain: glyS (BN1229_v1_3911).
* L-Histidine => L-Histidyl-tRNA(His). ATP + L-Histidine + tRNA(His) <=> AMP + Diphosphate + L-Histidyl-tRNA(His) (R03655, EC 6.1.1.21). Catalysed by histidyl-tRNA synthetase: hisS (BN1229_v1_0183).
* L-Isoleucine => L-Isoleucyl-tRNA(Ile). ATP + L-Isoleucine + tRNA(Ile) <=> AMP + Diphosphate + L-Isoleucyl-tRNA(Ile) (R03656, EC 6.1.1.5). Catalysed by isoleucyl-tRNA synthetase: ileS (BN1229_v1_0144).
* L-Leucine => L-Leucyl-tRNA. ATP + L-Leucine + tRNA(Leu) <=> AMP + Diphosphate + L-Leucyl-tRNA (R03657, EC 6.1.1.4). Catalysed by leucyl-tRNA synthetase: leuS (BN1229_v1_0932).
* L-Lysine => L-Lysyl-tRNA. ATP + L-Lysine + tRNA(Lys) <=> AMP + Diphosphate + L-Lysyl-tRNA (R03658, EC 6.1.1.6). Catalysed by lysyl-tRNA synthetase, class I: lysS (BN1229_v1_1804).
* L-Methionine => L-Methionyl-tRNA. ATP + L-Methionine + tRNA(Met) <=> AMP + Diphosphate + L-Methionyl-tRNA (R03659, EC 6.1.1.10). Catalysed by methionyl-tRNA synthetase: metG (BN1229_v1_3158).
* L-Methionyl-tRNA + 10-Formyltetrahydrofolate <=> Tetrahydrofolate + N-Formylmethionyl-tRNA (R03940, EC 2.1.2.9). Catalysed by methionyl-tRNA formyltransferase: BN1229_v1_0745, fmt (BN1229_v1_1965).
* L-Phenylalanine => L-Phenylalanyl-tRNA(Phe). ATP + L-Phenylalanine + tRNA(Phe) <=> AMP + Diphosphate + L-Phenylalanyl-tRNA(Phe) (R03660, EC 6.1.1.20). Catalysed by phenylalanyl-tRNA synthetase alpha chain: pheS (BN1229_v1_1583); phenylalanyl-tRNA synthetase beta chain: pheT (BN1229_v1_1586).
* L-Proline => L-Prolyl-tRNA(Pro). ATP + L-Proline + tRNA(Pro) <=> AMP + Diphosphate + L-Prolyl-tRNA(Pro) (R03661, EC 6.1.1.15). Catalysed by prolyl-tRNA synthetase: proS (BN1229_v1_2918).
* L-Serine => L-Seryl-tRNA(Ser). ATP + L-Serine + tRNA(Ser) <=> AMP + Diphosphate + L-Seryl-tRNA(Ser) (R03662, EC 6.1.1.11). Catalysed by seryl-tRNA synthetase: serS (BN1229_v1_2609).
* L-Threonine => L-Threonyl-tRNA(Thr). ATP + L-Threonine + tRNA(Thr) <=> AMP + Diphosphate + L-Threonyl-tRNA(Thr) (R03663, EC 6.1.1.3). Catalysed by threonyl-tRNA synthetase: thrS (BN1229_v1_3091).
* L-Tryptophan => L-Tryptophanyl-tRNA(Trp). ATP + L-Tryptophan + tRNA(Trp) <=> AMP + Diphosphate + L-Tryptophanyl-tRNA(Trp) (R03664, EC 6.1.1.2). Catalysed by tryptophanyl-tRNA synthetase: trpS (BN1229_v1_2212).
* L-Valine => L-Valyl-tRNA(Val). ATP + L-Valine + tRNA(Val) <=> AMP + Diphosphate + L-Valyl-tRNA(Val) (R03665, EC 6.1.1.9). Catalysed by valyl-tRNA synthetase: valS (BN1229_v1_2593).
* L-Aspartate => L-Aspartyl-tRNA(Asp). tRNA(Asp) + L-Aspartate + ATP <=> L-Aspartyl-tRNA(Asp) + Diphosphate + AMP (R05577, EC 6.1.1.12). Catalysed by aspartyl-tRNA synthetase: aspS (BN1229_v1_3929).
* L-Glutamate => L-Glutamyl-tRNA(Glu). tRNA(Glu) + L-Glutamate + ATP <=> L-Glutamyl-tRNA(Glu) + Diphosphate + AMP (R05578, EC 6.1.1.17). Catalysed by glutamyl-tRNA synthetase: gltX (BN1229_v1_2865), gltX (BN1229_v1_2951).
* L-Serine => L-Seryl-tRNA(Sec). ATP + L-Serine + tRNA(Sec) <=> AMP + Diphosphate + L-Seryl-tRNA(Sec) (R08218, EC 6.1.1.11). Catalysed by seryl-tRNA synthetase: serS.

[Other genes on the map]
* BN1229_v1_tRNA11: tRNA-Ala [K14218]
* BN1229_v1_tRNA38: tRNA-Ala [K14218]
* BN1229_v1_tRNA44: tRNA-Ala [K14218]
* BN1229_v1_tRNA13: tRNA-Arg [K14219]
* BN1229_v1_tRNA43: tRNA-Arg [K14219]
* BN1229_v1_tRNA6: tRNA-Arg [K14219]
* BN1229_v1_tRNA7: tRNA-Arg [K14219]
* BN1229_v1_tRNA8: tRNA-Arg [K14219]
* BN1229_v1_tRNA34: tRNA-Asn [K14220]
* BN1229_v1_tRNA25: tRNA-Asp [K14221]
* BN1229_v1_tRNA33: tRNA-Cys [K14222]
* BN1229_v1_tRNA17: tRNA-Gln [K14223]
* BN1229_v1_tRNA19: tRNA-Gln [K14223]
* BN1229_v1_tRNA4: tRNA-Glu [K14224]
* BN1229_v1_tRNA46: tRNA-Glu [K14224]
* BN1229_v1_tRNA2: tRNA-Gly [K14225]
* BN1229_v1_tRNA37: tRNA-Gly [K14225]
* BN1229_v1_tRNA41: tRNA-Gly [K14225]
* BN1229_v1_tRNA9: tRNA-His [K14226]
* BN1229_v1_tRNA10: tRNA-Ile [K14227]
* BN1229_v1_tRNA23: tRNA-Leu [K14228]
* BN1229_v1_tRNA28: tRNA-Leu [K14228]
* BN1229_v1_tRNA3: tRNA-Leu [K14228]
* BN1229_v1_tRNA39: tRNA-Leu [K14228]
* BN1229_v1_tRNA40: tRNA-Leu [K14228]
* BN1229_v1_tRNA22: tRNA-Lys [K14229]
* BN1229_v1_tRNA31: tRNA-Lys [K14229]
* BN1229_v1_tRNA29: tRNA-Met [K14230]
* BN1229_v1_tRNA32: tRNA-Met [K14230]
* BN1229_v1_tRNA35: tRNA-Met [K14230]
* BN1229_v1_tRNA16: tRNA-Phe [K14231]
* BN1229_v1_tRNA20: tRNA-Pro [K14232]
* BN1229_v1_tRNA36: tRNA-Pro [K14232]
* BN1229_v1_tRNA5: tRNA-Pro [K14232]
* BN1229_v1_tRNA12: tRNA-Ser [K14233]
* BN1229_v1_tRNA14: tRNA-Ser [K14233]
* BN1229_v1_tRNA21: tRNA-Ser [K14233]
* BN1229_v1_tRNA26: tRNA-Ser [K14233]
* BN1229_v1_tRNA15: tRNA-Thr [K14234]
* BN1229_v1_tRNA42: tRNA-Thr [K14234]
* BN1229_v1_tRNA45: tRNA-Thr [K14234]
* BN1229_v1_tRNA1: tRNA-Tyr [K14236]
* BN1229_v1_tRNA18: tRNA-Val [K14237]
* BN1229_v1_tRNA24: tRNA-Val [K14237]
* BN1229_v1_tRNA27: tRNA-Val [K14237]
* BN1229_v1_tRNA48: tRNA-Ile
